Organism: Cenchrus purpureus
Source: MapMan bin assignment (PLAZA 5.0)

Genes assigned to this bin (3):
- GWHGAORA009616
- GWHGAORA046463
- GWHGAORA046489

MapMan bin: Chromatin organisation > histone chaperone activities > histone chaperone (NASP)
Identifier: 12.2.5
Parent bin: Chromatin organisation > histone chaperone activities
